Organism: Thermodesulfobium narugense DSM 14796, genome GCF_000212395.1 (Clostridia); 7 of 9 orthologous groups of one pathway present.

- NadB, Aspartate oxidase (COG0029; EC 1.4.3.16): THENA_RS08745 (WP_013757040.1, 518 aa)
  L-aspartate + O2 = iminosuccinate + H2O2
- NadA, Quinolinate synthase (COG0379; EC 2.5.1.72): THENA_RS08740 (WP_013757039.1, 383 aa)
  iminosuccinate + dihydroxyacetone phosphate = quinolinate + phosphate + 2 H2O + H(+)
- NadC, Nicotinate-nucleotide pyrophosphorylase (COG0157; EC 2.4.2.19): THENA_RS08750 (WP_013757041.1, 283 aa)
  nicotinate beta-D-ribonucleotide + CO2 + diphosphate = quinolinate + 5-phospho-alpha-D-ribose 1-diphosphate + 2 H(+)
- PncB, Nicotinate phosphoribosyltransferase (COG1488; EC 6.3.4.21): THENA_RS07795 (WP_013756858.1, 383 aa)
  5-phospho-alpha-D-ribose 1-diphosphate + nicotinate + ATP + H2O = nicotinate beta-D-ribonucleotide + ADP + phosphate + diphosphate
- NadD, Nicotinate mononucleotide adenylyltransferase (COG1057; EC 2.7.7.18): THENA_RS06960 (WP_013756696.1, 199 aa)
  nicotinate beta-D-ribonucleotide + ATP + H(+) = deamido-NAD(+) + diphosphate
- NadE, NAD+ synthase (COG0171; EC 6.3.1.5): THENA_RS05095 (WP_013756352.1, 552 aa)
  deamido-NAD(+) + NH4(+) + ATP = AMP + diphosphate + NAD(+) + H(+)
- PncC, Nicotinamide mononucleotide deamidase (COG1546; EC 3.5.1.42): THENA_RS06360 (WP_013756579.1, 377 aa)
  beta-nicotinamide D-ribonucleotide + H2O = nicotinate beta-D-ribonucleotide + NH4(+)
Not found in this genome: NadR (COG1056), NadR3 (COG3172)

Pathway or system: NAD biosynthesis.
